L-fucose degradation in Pseudoprevotella muciniphila

Class: Carbohydrate degradation. Proteins placed by automatic annotation (unreviewed entries).

Sub-pathway: L-lactaldehyde and glycerone phosphate from L-fucose
Step 1 of 3: L-fucose isomerase (EC 5.3.1.25). Genes: fucI (C7Y71_005605, A0A5P8E9Y4)
  L-fucose = L-fuculose [RHEA:17233]
